Acetyl-CoA biosynthesis in Chitinibacter bivalviorum

Class: Metabolic intermediate biosynthesis. Proteins placed by automatic annotation (unreviewed entries).

Sub-pathway: acetyl-CoA from acetate
Step 1 of 2: acetate kinase (EC 2.7.2.1). Genes: ackA (HQ393_13440, A0A7H9BLD3)
  acetate + ATP = acetyl phosphate + ADP [RHEA:11352]
Step 2 of 2: phosphate acetyltransferase (EC 2.3.1.8). Genes: pta (HQ393_12650, A0A7H9BK35)
  acetyl-CoA + phosphate = acetyl phosphate + CoA [RHEA:19521]
